Organism: Oryza sativa Kitaake
Source: MapMan bin assignment (PLAZA 5.0)

Component LUG/LUH (6):
OsKitaake02g380400, OsKitaake01g237600, OsKitaake01g237700, OsKitaake04g193400, OsKitaake03g423800, OsKitaake01g054700

Adapter component SEU/SLK (3):
OsKitaake06g016200, OsKitaake11g067600, OsKitaake11g067500

MapMan bin: RNA biosynthesis > transcriptional regulation > transcriptional repression > LEUNIG-SEUSS repressor complex
Identifier: 15.5.51.6
Parent bin: RNA biosynthesis > transcriptional regulation > transcriptional repression
Child terms with annotated genes: RNA biosynthesis > transcriptional regulation > transcriptional repression > LEUNIG-SEUSS repressor complex > component LUG/LUH (6); RNA biosynthesis > transcriptional regulation > transcriptional repression > LEUNIG-SEUSS repressor complex > adapter component SEU/SLK (3)
